# Glycosaminoglycan biosynthesis - chondroitin sulfate / dermatan sulfate - Piliocolobus tephrosceles (Ugandan red Colobus)
KEGG pathway pteh00532
Organism: Piliocolobus tephrosceles (Ugandan red Colobus) (Eukaryotes > Animals > Mammals > Primates)
Projected from a reference pathway through KEGG orthologs, so not all of it need apply to this organism.
Class: Metabolism > Glycan biosynthesis and metabolism

Glycosaminoglycans (GAGs) are linear polysaccharide chains consisting of repeating disaccharide units and form proteglycans by covalently attaching to their core proteins. Chondroitin sulfate (CS) is a glycosaminoglycan with the disaccharide unit of beta-D-galactosamine (GalNAc) and beta-D-glucuronic acid (GlcA), and often modified with ester-linked sulfate at certain positions. Dermatan sulfate (DS) is a modified form of CS, in which a portion of D-glucuronate residues is epimerized to L-iduronates (IdoA). CS and DS are linked to serine residues in core proteins via a linkage tetrasaccharide formed by the transfer of xylose and three more residues. The assembly process of CS is initiated by transferring GalNAc residue to the linkage tetrasaccharide. The polymerization is catalyzed by bifunctional enzymes (chondroitin synthases) possessing both beta 1,3 glucuronosyltransferase and beta 1,4 N-acetylgalactosaminyltransferase activities. Chondroitin polymerization also requires the action of the chondroitin polymerizing factor. There are various O-sulfation patterns in CS and DS, where 4-O sulfation and 6-O sulfation of GalNAc and 2-O-sulfation of the uronic acids (GlcA / IdoA) are mainly found.

Glycosaminoglycan biosynthesis, linkage tetrasaccharide (module M00057, complete in this genome)
Step 1: [Protein]-L-serine => (Xyl)1 (Ser)1. UDP-D-xylose + [Protein]-L-serine <=> UDP + G00154 (R05925, EC 2.4.2.26). Catalysed by protein xylosyltransferase: XYLT1 (111524530), XYLT2 (111537569).
Step 2: (Xyl)1 (Ser)1 => (Gal)1 (Xyl)1 (Ser)1. UDP-D-galactose + G00154 <=> UDP + G00155 (R05926, EC 2.4.1.133). Catalysed by xylosylprotein 4-beta-galactosyltransferase: B4GALT7 (111521589), 111534967.
Step 3: (Gal)1 (Xyl)1 (Ser)1 => (Gal)2 (Xyl)1 (Ser)1. UDP-D-galactose + G00155 <=> UDP + G00156 (R05927, EC 2.4.1.134). Catalysed by galactosylxylosylprotein 3-beta-galactosyltransferase: B3GALT6 (111526850).
Step 4: (Gal)2 (Xyl)1 (Ser)1 => (Gal)2 (GlcA)1 (Xyl)1 (Ser)1. UDP-D-glucuronate + G00156 <=> UDP + G00157 (R05928, EC 2.4.1.135). Catalysed by galactosylgalactosylxylosylprotein 3-beta-glucuronosyltransferase 3: 111524301, 111532260.

Glycosaminoglycan biosynthesis, chondroitin sulfate backbone (module M00058, complete in this genome)
Step 1: (Gal)2 (GlcA)1 (Xyl)1 (Ser)1 => (Gal)2 (GalNAc)1 (GlcA)1 (Xyl)1 (Ser)1. UDP-N-acetyl-D-galactosamine + G00157 <=> UDP + G00158 (R05929, EC 2.4.1.174). Catalysed by chondroitin sulfate N-acetylgalactosaminyltransferase 1/2: CSGALNACT2 (111531316), CSGALNACT1 (111545662).
Step 2: (Gal)2 (GalNAc)1 (GlcA)1 (Xyl)1 (Ser)1 => (Gal)2 (GalNAc)1 (GlcA)2 (Xyl)1 (Ser)1. UDP-D-glucuronate + G00158 <=> UDP + G00159 (R05931, EC 2.4.1.226). Catalysed by chondroitin polymerizing factor: CHPF (111549010); chondroitin polymerizing factor 2: CHPF2 (111551421); chondroitin sulfate synthase: CHSY1 (111527353), CHSY3 (111529846).
Step 3: (Gal)2 (GalNAc)1 (GlcA)2 (Xyl)1 (Ser)1 => (Gal)2 (GalNAc)2 (GlcA)2 (Xyl)1 (Ser)1. UDP-N-acetyl-D-galactosamine + G00159 <=> UDP + G00160 (R05932, EC 2.4.1.175). Catalysed by chondroitin polymerizing factor: CHPF; chondroitin sulfate synthase: CHSY1, CHSY3.

Further reactions
- Chondroitin <=> Dermatan (R04104, EC 5.1.3.19). Catalysed by chondroitin-glucuronate 5-epimerase: DSE (111547301), DSEL (111550662).

Other genes on the map
- CHST11 (111525811): carbohydrate sulfotransferase 11 isoform X1 [K01017; EC 2.8.2.5]
- CHST3 (111537878): carbohydrate sulfotransferase 3 [K01020; EC 2.8.2.17]
- UST (111523656): dermatan/chondrotin sulfate uronyl 2-O-sulfotransferase UST [K03193; EC 2.8.2.-]
- CHST12 (111523675): carbohydrate sulfotransferase 12 [K04742; EC 2.8.2.5]
- CHST7 (111536389): carbohydrate sulfotransferase 7 [K04743; EC 2.8.2.17]
- CHST13 (111542016): carbohydrate sulfotransferase 13 [K07779; EC 2.8.2.5]
- CHST14 (111524264): carbohydrate sulfotransferase 14 [K08105; EC 2.8.2.35]
- CHST15 (111550715): carbohydrate sulfotransferase 15 isoform X1 [K08106; EC 2.8.2.33]

Modules complete in this genome
- Glycosaminoglycan biosynthesis, linkage tetrasaccharide (M00057)
- Glycosaminoglycan biosynthesis, chondroitin sulfate backbone (M00058)
